Taurine and hypotaurine metabolism - Frederiksenia canicola
KEGG pathway fcl00430
Organism: Frederiksenia canicola (Prokaryotes > Bacteria > other Gammaproteobacteria > Frederiksenia)
Projected from a reference pathway through KEGG orthologs, so not all of it need apply to this organism.
Class: Metabolism > Metabolism of other amino acids

## Phosphate acetyltransferase-acetate kinase pathway, acetyl-CoA => acetate (module M00579, complete in this genome)
1. Acetyl-CoA <=> Acetyl phosphate. Acetyl-CoA + Orthophosphate <=> CoA + Acetyl phosphate (R00230, EC 2.3.1.8). Catalysed by phosphate acetyltransferase: A4G17_07050.
2. Acetyl phosphate <=> Acetate. ATP + Acetate <=> ADP + Acetyl phosphate (R00315, EC 2.7.2.1). Catalysed by acetate kinase: A4G17_07055.

## Modules complete in this genome
  Phosphate acetyltransferase-acetate kinase pathway, acetyl-CoA => acetate (M00579)
